# Cell cycle organisation > DNA replication > preinitiation > MCM replicative DNA helicase complex > associated component BICE1

Organism: Solanum lycopersicum
Source: MapMan bin assignment (PLAZA 5.0)

Genes assigned to this bin (1):
- Solyc01g107630.4

Identifier: 13.2.1.2.8
Parent bin: Cell cycle organisation > DNA replication > preinitiation > MCM replicative DNA helicase complex
